1-deoxy-D-xylulose 5-phosphate biosynthesis in Pseudohoeflea suaedae

Class: Metabolic intermediate biosynthesis. Proteins placed by automatic annotation (unreviewed entries).

Sub-pathway: 1-deoxy-D-xylulose 5-phosphate from D-glyceraldehyde 3-phosphate and pyruvate
Step 1 of 1: 1-deoxy-D-xylulose-5-phosphate synthase (EC 2.2.1.7). Genes: dxs (E2A64_06060, A0A4R5PNM7)
  D-glyceraldehyde 3-phosphate + pyruvate + H(+) = 1-deoxy-D-xylulose 5-phosphate + CO2 [RHEA:12605]
